Organism: Davidia involucrata
Source: MapMan bin assignment (PLAZA 5.0)

Genes assigned to this bin (1):
- Dinv01848

MapMan bin: Protein modification > phosphorylation > protein aspartate phosphatase superfamily > FCP phosphatase families > subcluster J phosphatase
Identifier: 18.4.26.1.8
Parent bin: Protein modification > phosphorylation > protein aspartate phosphatase superfamily > FCP phosphatase families
